Organism: Mus musculus (translated from human by orthology)

Regulation collected from pathway and interaction resources:
1. E2f4 (Transcription factor E2F4) regulates transcription of [this gene product] [HTRIdb; PMID 17531812]
2. Binding partners, no direction known: Rabgef1 [DIP, HINT, Lit-BM-17; PMID 17450153, 33961781]

Target: Rab21
Identifier: P35282
Protein name: Ras-related protein Rab-21